Organism: Rattus norvegicus (translated from human by orthology)

Regulation collected from pathway and interaction resources:
A0A0G2JSI8 regulates transcription of [this gene product] [HTRIdb; PMID 20610535]
A0A8I5ZMQ8 represses transcription of [this gene product] [ENCODE-proximal, JASPAR, ORegAnno, PAZAR, DoRothEA confidence A; PMID 22951020]
E2f4 regulates transcription of [this gene product] [HTRIdb; PMID 17531812]

Target: A6IR84
Identifier: A6IR84